Phosphatidylinositol signaling system in Saccharomyces eubayanus (part 2 of 2)
Subsystem of ecModel_batch_curated (Yeast-Species-GEMs, ec_Saccharomyces_eubayanus_GEM), a genome-scale metabolic model of Saccharomyces eubayanus. It holds 207 reactions and 17 genes.

115. phosphatidylinositol 4-kinase (1-18:0, 2-18:1), cell envelope, EC 2.7.1.67
   ATP + 1-phosphatidyl-1D-myo-inositol (1-18:0, 2-18:1) => H+ + ADP + 1-phosphatidyl-1D-myo-inositol 4-phosphate (1-18:0, 2-18:1)  (cell envelope)
   Genes: A0A0L8RFI0_SACEU

116. PI 4-P 5-kinase (1-18:0, 2-18:1), cell envelope, EC 2.7.1.68
   ATP + 1-phosphatidyl-1D-myo-inositol 4-phosphate (1-18:0, 2-18:1) => H+ + ADP + 1-phosphatidyl-1D-myo-inositol 4,5-bisphosphate (1-18:0, 2-18:1)  (cell envelope)
   Genes: A0A0L8RPF0_SACEU

117. PI 4,5-P2 phosphatase (1-18:0, 2-18:1), cell envelope, EC 3.1.3.-, 3.1.3.36
   1-phosphatidyl-1D-myo-inositol 4,5-bisphosphate (1-18:0, 2-18:1) + H2O => 1-phosphatidyl-1D-myo-inositol 4-phosphate (1-18:0, 2-18:1) + phosphate  (cell envelope)
   Genes: A0A0L8RC91_SACEU or A0A0L8RB12_SACEU or A0A0L8RHQ8_SACEU

118. PI 4-P phosphatase (1-18:0, 2-18:1), cell envelope, EC 3.1.3.-, 3.1.3.36
   1-phosphatidyl-1D-myo-inositol 4-phosphate (1-18:0, 2-18:1) + H2O => 1-phosphatidyl-1D-myo-inositol (1-18:0, 2-18:1) + phosphate  (cell envelope)
   Genes: A0A0L8RC91_SACEU or A0A0L8RB12_SACEU or A0A0L8RHQ8_SACEU

119. PI 3,5-P2 phosphatase (1-18:1, 2-18:1), cell envelope, EC 3.1.3.-, 3.1.3.36
   H2O + 1-phosphatidyl-1D-myo-inositol 3,5-bisphosphate (1-18:1, 2-18:1) => phosphate + 1-phosphatidyl-1D-myo-inositol 3-phosphate (1-18:1, 2-18:1)  (cell envelope)
   Genes: A0A0L8RC91_SACEU or A0A0L8RB12_SACEU or A0A0L8RHQ8_SACEU

120. PI 3-P phosphatase (1-18:1, 2-18:1), cell envelope, EC 3.1.3.-, 3.1.3.36
   H2O + 1-phosphatidyl-1D-myo-inositol 3-phosphate (1-18:1, 2-18:1) => 1-phosphatidyl-1D-myo-inositol (1-18:1, 2-18:1) + phosphate  (cell envelope)
   Genes: A0A0L8RC91_SACEU or A0A0L8RB12_SACEU or A0A0L8RHQ8_SACEU

121. phosphatidylinositol 4-kinase (1-18:1, 2-18:1), cell envelope, EC 2.7.1.67
   ATP + 1-phosphatidyl-1D-myo-inositol (1-18:1, 2-18:1) => H+ + ADP + 1-phosphatidyl-1D-myo-inositol 4-phosphate (1-18:1, 2-18:1)  (cell envelope)
   Genes: A0A0L8RFI0_SACEU

122. PI 4-P 5-kinase (1-18:1, 2-18:1), cell envelope, EC 2.7.1.68
   ATP + 1-phosphatidyl-1D-myo-inositol 4-phosphate (1-18:1, 2-18:1) => H+ + ADP + 1-phosphatidyl-1D-myo-inositol 4,5-bisphosphate (1-18:1, 2-18:1)  (cell envelope)
   Genes: A0A0L8RPF0_SACEU

123. PI 4,5-P2 phosphatase (1-18:1, 2-18:1), cell envelope, EC 3.1.3.-, 3.1.3.36
   1-phosphatidyl-1D-myo-inositol 4,5-bisphosphate (1-18:1, 2-18:1) + H2O => 1-phosphatidyl-1D-myo-inositol 4-phosphate (1-18:1, 2-18:1) + phosphate  (cell envelope)
   Genes: A0A0L8RC91_SACEU or A0A0L8RB12_SACEU or A0A0L8RHQ8_SACEU

124. PI 4-P phosphatase (1-18:1, 2-18:1), cell envelope, EC 3.1.3.-, 3.1.3.36
   1-phosphatidyl-1D-myo-inositol 4-phosphate (1-18:1, 2-18:1) + H2O => 1-phosphatidyl-1D-myo-inositol (1-18:1, 2-18:1) + phosphate  (cell envelope)
   Genes: A0A0L8RC91_SACEU or A0A0L8RB12_SACEU or A0A0L8RHQ8_SACEU

125. PI 3,5-P2 phosphatase (1-16:0, 2-16:1), cytoplasm, EC 3.1.3.-, 3.1.3.36
   H2O + 1-phosphatidyl-1D-myo-inositol 3,5-bisphosphate (1-16:0, 2-16:1) => phosphate + 1-phosphatidyl-1D-myo-inositol 3-phosphate (1-16:0, 2-16:1)  (cytoplasm)
   Genes: A0A0L8RC91_SACEU or A0A0L8RB12_SACEU or A0A0L8RHQ8_SACEU

126. PI 3-P phosphatase (1-16:0, 2-16:1), cytoplasm, EC 3.1.3.-, 3.1.3.36, 3.1.3.64
   H2O + 1-phosphatidyl-1D-myo-inositol 3-phosphate (1-16:0, 2-16:1) => phosphate + 1-phosphatidyl-1D-myo-inositol (1-16:0, 2-16:1)  (cytoplasm)
   Genes: A0A0L8RC91_SACEU or A0A0L8RHP9_SACEU or A0A0L8RB12_SACEU or A0A0L8RHQ8_SACEU

127. PI 3,5-P2 phosphatase (1-16:1, 2-16:1), cytoplasm, EC 3.1.3.-, 3.1.3.36
   H2O + 1-phosphatidyl-1D-myo-inositol 3,5-bisphosphate (1-16:1, 2-16:1) => phosphate + 1-phosphatidyl-1D-myo-inositol 3-phosphate (1-16:1, 2-16:1)  (cytoplasm)
   Genes: A0A0L8RC91_SACEU or A0A0L8RB12_SACEU or A0A0L8RHQ8_SACEU

128. PI 3-P phosphatase (1-16:1, 2-16:1), cytoplasm, EC 3.1.3.-, 3.1.3.36, 3.1.3.64
   H2O + 1-phosphatidyl-1D-myo-inositol 3-phosphate (1-16:1, 2-16:1) => phosphate + 1-phosphatidyl-1D-myo-inositol (1-16:1, 2-16:1)  (cytoplasm)
   Genes: A0A0L8RC91_SACEU or A0A0L8RHP9_SACEU or A0A0L8RB12_SACEU or A0A0L8RHQ8_SACEU

129. PI 3,5-P2 phosphatase (1-18:0, 2-16:1), cytoplasm, EC 3.1.3.-, 3.1.3.36
   H2O + 1-phosphatidyl-1D-myo-inositol 3,5-bisphosphate (1-18:0, 2-16:1) => phosphate + 1-phosphatidyl-1D-myo-inositol 3-phosphate (1-18:0, 2-16:1)  (cytoplasm)
   Genes: A0A0L8RC91_SACEU or A0A0L8RB12_SACEU or A0A0L8RHQ8_SACEU

130. PI 3-P phosphatase (1-18:0, 2-16:1), cytoplasm, EC 3.1.3.-, 3.1.3.36, 3.1.3.64
   H2O + 1-phosphatidyl-1D-myo-inositol 3-phosphate (1-18:0, 2-16:1) => phosphate + 1-phosphatidyl-1D-myo-inositol (1-18:0, 2-16:1)  (cytoplasm)
   Genes: A0A0L8RC91_SACEU or A0A0L8RHP9_SACEU or A0A0L8RB12_SACEU or A0A0L8RHQ8_SACEU

131. PI 3,5-P2 phosphatase (1-18:1, 2-16:1), cytoplasm, EC 3.1.3.-, 3.1.3.36
   H2O + 1-phosphatidyl-1D-myo-inositol 3,5-bisphosphate (1-18:1, 2-16:1) => phosphate + 1-phosphatidyl-1D-myo-inositol 3-phosphate (1-18:1, 2-16:1)  (cytoplasm)
   Genes: A0A0L8RC91_SACEU or A0A0L8RB12_SACEU or A0A0L8RHQ8_SACEU

132. PI 3-P phosphatase (1-18:1, 2-16:1), cytoplasm, EC 3.1.3.-, 3.1.3.36, 3.1.3.64
   H2O + 1-phosphatidyl-1D-myo-inositol 3-phosphate (1-18:1, 2-16:1) => phosphate + 1-phosphatidyl-1D-myo-inositol (1-18:1, 2-16:1)  (cytoplasm)
   Genes: A0A0L8RC91_SACEU or A0A0L8RHP9_SACEU or A0A0L8RB12_SACEU or A0A0L8RHQ8_SACEU

133. PI 3,5-P2 phosphatase (1-16:0, 2-18:1), cytoplasm, EC 3.1.3.-, 3.1.3.36
   H2O + 1-phosphatidyl-1D-myo-inositol 3,5-bisphosphate (1-16:0, 2-18:1) => phosphate + 1-phosphatidyl-1D-myo-inositol 3-phosphate (1-16:0, 2-18:1)  (cytoplasm)
   Genes: A0A0L8RC91_SACEU or A0A0L8RB12_SACEU or A0A0L8RHQ8_SACEU

134. PI 3-P phosphatase (1-16:0, 2-18:1), cytoplasm, EC 3.1.3.-, 3.1.3.36, 3.1.3.64
   H2O + 1-phosphatidyl-1D-myo-inositol 3-phosphate (1-16:0, 2-18:1) => phosphate + 1-phosphatidyl-1D-myo-inositol (1-16:0, 2-18:1)  (cytoplasm)
   Genes: A0A0L8RC91_SACEU or A0A0L8RHP9_SACEU or A0A0L8RB12_SACEU or A0A0L8RHQ8_SACEU

135. PI 3,5-P2 phosphatase (1-16:1, 2-18:1), cytoplasm, EC 3.1.3.-, 3.1.3.36
   H2O + 1-phosphatidyl-1D-myo-inositol 3,5-bisphosphate (1-16:1, 2-18:1) => phosphate + 1-phosphatidyl-1D-myo-inositol 3-phosphate (1-16:1, 2-18:1)  (cytoplasm)
   Genes: A0A0L8RC91_SACEU or A0A0L8RB12_SACEU or A0A0L8RHQ8_SACEU

136. PI 3-P phosphatase (1-16:1, 2-18:1), cytoplasm, EC 3.1.3.-, 3.1.3.36, 3.1.3.64
   H2O + 1-phosphatidyl-1D-myo-inositol 3-phosphate (1-16:1, 2-18:1) => phosphate + 1-phosphatidyl-1D-myo-inositol (1-16:1, 2-18:1)  (cytoplasm)
   Genes: A0A0L8RC91_SACEU or A0A0L8RHP9_SACEU or A0A0L8RB12_SACEU or A0A0L8RHQ8_SACEU

137. PI 3,5-P2 phosphatase (1-18:0, 2-18:1), cytoplasm, EC 3.1.3.-, 3.1.3.36
   H2O + 1-phosphatidyl-1D-myo-inositol 3,5-bisphosphate (1-18:0, 2-18:1) => phosphate + 1-phosphatidyl-1D-myo-inositol 3-phosphate (1-18:0, 2-18:1)  (cytoplasm)
   Genes: A0A0L8RC91_SACEU or A0A0L8RB12_SACEU or A0A0L8RHQ8_SACEU

138. PI 3-P phosphatase (1-18:0, 2-18:1), cytoplasm, EC 3.1.3.-, 3.1.3.36, 3.1.3.64
   H2O + 1-phosphatidyl-1D-myo-inositol 3-phosphate (1-18:0, 2-18:1) => phosphate + 1-phosphatidyl-1D-myo-inositol (1-18:0, 2-18:1)  (cytoplasm)
   Genes: A0A0L8RC91_SACEU or A0A0L8RHP9_SACEU or A0A0L8RB12_SACEU or A0A0L8RHQ8_SACEU

139. PI 3,5-P2 phosphatase (1-18:1, 2-18:1), cytoplasm, EC 3.1.3.-, 3.1.3.36
   H2O + 1-phosphatidyl-1D-myo-inositol 3,5-bisphosphate (1-18:1, 2-18:1) => phosphate + 1-phosphatidyl-1D-myo-inositol 3-phosphate (1-18:1, 2-18:1)  (cytoplasm)
   Genes: A0A0L8RC91_SACEU or A0A0L8RB12_SACEU or A0A0L8RHQ8_SACEU

140. PI 3-P phosphatase (1-18:1, 2-18:1), cytoplasm, EC 3.1.3.-, 3.1.3.36, 3.1.3.64
   H2O + 1-phosphatidyl-1D-myo-inositol 3-phosphate (1-18:1, 2-18:1) => phosphate + 1-phosphatidyl-1D-myo-inositol (1-18:1, 2-18:1)  (cytoplasm)
   Genes: A0A0L8RC91_SACEU or A0A0L8RHP9_SACEU or A0A0L8RB12_SACEU or A0A0L8RHQ8_SACEU

141. PI 4,5-P2 phosphatase (1-16:0, 2-16:1), cytoplasm, EC 3.1.3.-, 3.1.3.36
   H2O + 1-phosphatidyl-1D-myo-inositol 4,5-bisphosphate (1-16:0, 2-16:1) => phosphate + 1-phosphatidyl-1D-myo-inositol 4-phosphate (1-16:0, 2-16:1)  (cytoplasm)
   Genes: A0A0L8RC91_SACEU or A0A0L8RB12_SACEU or A0A0L8RHQ8_SACEU

142. PI 4-P phosphatase (1-16:0, 2-16:1), cytoplasm, EC 3.1.3.-, 3.1.3.36
   H2O + 1-phosphatidyl-1D-myo-inositol 4-phosphate (1-16:0, 2-16:1) => phosphate + 1-phosphatidyl-1D-myo-inositol (1-16:0, 2-16:1)  (cytoplasm)
   Genes: A0A0L8RC91_SACEU or A0A0L8RB12_SACEU or A0A0L8RHQ8_SACEU

143. PI 4,5-P2 phosphatase (1-16:1, 2-16:1), cytoplasm, EC 3.1.3.-, 3.1.3.36
   H2O + 1-phosphatidyl-1D-myo-inositol 4,5-bisphosphate (1-16:1, 2-16:1) => phosphate + 1-phosphatidyl-1D-myo-inositol 4-phosphate (1-16:1, 2-16:1)  (cytoplasm)
   Genes: A0A0L8RC91_SACEU or A0A0L8RB12_SACEU or A0A0L8RHQ8_SACEU

144. PI 4-P phosphatase (1-16:1, 2-16:1), cytoplasm, EC 3.1.3.-, 3.1.3.36
   H2O + 1-phosphatidyl-1D-myo-inositol 4-phosphate (1-16:1, 2-16:1) => phosphate + 1-phosphatidyl-1D-myo-inositol (1-16:1, 2-16:1)  (cytoplasm)
   Genes: A0A0L8RC91_SACEU or A0A0L8RB12_SACEU or A0A0L8RHQ8_SACEU

145. PI 4,5-P2 phosphatase (1-18:0, 2-16:1), cytoplasm, EC 3.1.3.-, 3.1.3.36
   H2O + 1-phosphatidyl-1D-myo-inositol 4,5-bisphosphate (1-18:0, 2-16:1) => phosphate + 1-phosphatidyl-1D-myo-inositol 4-phosphate (1-18:0, 2-16:1)  (cytoplasm)
   Genes: A0A0L8RC91_SACEU or A0A0L8RB12_SACEU or A0A0L8RHQ8_SACEU

146. PI 4-P phosphatase (1-18:0, 2-16:1), cytoplasm, EC 3.1.3.-, 3.1.3.36
   H2O + 1-phosphatidyl-1D-myo-inositol 4-phosphate (1-18:0, 2-16:1) => phosphate + 1-phosphatidyl-1D-myo-inositol (1-18:0, 2-16:1)  (cytoplasm)
   Genes: A0A0L8RC91_SACEU or A0A0L8RB12_SACEU or A0A0L8RHQ8_SACEU

147. PI 4,5-P2 phosphatase (1-18:1, 2-16:1), cytoplasm, EC 3.1.3.-, 3.1.3.36
   H2O + 1-phosphatidyl-1D-myo-inositol 4,5-bisphosphate (1-18:1, 2-16:1) => phosphate + 1-phosphatidyl-1D-myo-inositol 4-phosphate (1-18:1, 2-16:1)  (cytoplasm)
   Genes: A0A0L8RC91_SACEU or A0A0L8RB12_SACEU or A0A0L8RHQ8_SACEU

148. PI 4-P phosphatase (1-18:1, 2-16:1), cytoplasm, EC 3.1.3.-, 3.1.3.36
   H2O + 1-phosphatidyl-1D-myo-inositol 4-phosphate (1-18:1, 2-16:1) => phosphate + 1-phosphatidyl-1D-myo-inositol (1-18:1, 2-16:1)  (cytoplasm)
   Genes: A0A0L8RC91_SACEU or A0A0L8RB12_SACEU or A0A0L8RHQ8_SACEU

149. PI 4,5-P2 phosphatase (1-16:0, 2-18:1), cytoplasm, EC 3.1.3.-, 3.1.3.36
   H2O + 1-phosphatidyl-1D-myo-inositol 4,5-bisphosphate (1-16:0, 2-18:1) => phosphate + 1-phosphatidyl-1D-myo-inositol 4-phosphate (1-16:0, 2-18:1)  (cytoplasm)
   Genes: A0A0L8RC91_SACEU or A0A0L8RB12_SACEU or A0A0L8RHQ8_SACEU

150. PI 4-P phosphatase (1-16:0, 2-18:1), cytoplasm, EC 3.1.3.-, 3.1.3.36
   H2O + 1-phosphatidyl-1D-myo-inositol 4-phosphate (1-16:0, 2-18:1) => phosphate + 1-phosphatidyl-1D-myo-inositol (1-16:0, 2-18:1)  (cytoplasm)
   Genes: A0A0L8RC91_SACEU or A0A0L8RB12_SACEU or A0A0L8RHQ8_SACEU

151. PI 4,5-P2 phosphatase (1-16:1, 2-18:1), cytoplasm, EC 3.1.3.-, 3.1.3.36
   H2O + 1-phosphatidyl-1D-myo-inositol 4,5-bisphosphate (1-16:1, 2-18:1) => phosphate + 1-phosphatidyl-1D-myo-inositol 4-phosphate (1-16:1, 2-18:1)  (cytoplasm)
   Genes: A0A0L8RC91_SACEU or A0A0L8RB12_SACEU or A0A0L8RHQ8_SACEU

152. PI 4-P phosphatase (1-16:1, 2-18:1), cytoplasm, EC 3.1.3.-, 3.1.3.36
   H2O + 1-phosphatidyl-1D-myo-inositol 4-phosphate (1-16:1, 2-18:1) => phosphate + 1-phosphatidyl-1D-myo-inositol (1-16:1, 2-18:1)  (cytoplasm)
   Genes: A0A0L8RC91_SACEU or A0A0L8RB12_SACEU or A0A0L8RHQ8_SACEU

153. PI 4,5-P2 phosphatase (1-18:0, 2-18:1), cytoplasm, EC 3.1.3.-, 3.1.3.36
   H2O + 1-phosphatidyl-1D-myo-inositol 4,5-bisphosphate (1-18:0, 2-18:1) => phosphate + 1-phosphatidyl-1D-myo-inositol 4-phosphate (1-18:0, 2-18:1)  (cytoplasm)
   Genes: A0A0L8RC91_SACEU or A0A0L8RB12_SACEU or A0A0L8RHQ8_SACEU

154. PI 4-P phosphatase (1-18:0, 2-18:1), cytoplasm, EC 3.1.3.-, 3.1.3.36
   H2O + 1-phosphatidyl-1D-myo-inositol 4-phosphate (1-18:0, 2-18:1) => phosphate + 1-phosphatidyl-1D-myo-inositol (1-18:0, 2-18:1)  (cytoplasm)
   Genes: A0A0L8RC91_SACEU or A0A0L8RB12_SACEU or A0A0L8RHQ8_SACEU

155. PI 4,5-P2 phosphatase (1-18:1, 2-18:1), cytoplasm, EC 3.1.3.-, 3.1.3.36
   H2O + 1-phosphatidyl-1D-myo-inositol 4,5-bisphosphate (1-18:1, 2-18:1) => phosphate + 1-phosphatidyl-1D-myo-inositol 4-phosphate (1-18:1, 2-18:1)  (cytoplasm)
   Genes: A0A0L8RC91_SACEU or A0A0L8RB12_SACEU or A0A0L8RHQ8_SACEU

156. PI 4-P phosphatase (1-18:1, 2-18:1), cytoplasm, EC 3.1.3.-, 3.1.3.36
   H2O + 1-phosphatidyl-1D-myo-inositol 4-phosphate (1-18:1, 2-18:1) => phosphate + 1-phosphatidyl-1D-myo-inositol (1-18:1, 2-18:1)  (cytoplasm)
   Genes: A0A0L8RC91_SACEU or A0A0L8RB12_SACEU or A0A0L8RHQ8_SACEU

157. 4PP-IP5 pyrophosphorylation to 4,5-PP2-IP4 (No1)
   4-diphospho-1D-myo-inositol pentakisphosphate + ATP + 2 H+ + 7.8468e-07 prot_A0A0L8RN56 => 4,5-bis(diphospho)-1D-myo-inositol tetrakisphosphate + ADP + H2O  (cytoplasm)
   Genes: A0A0L8RN56_SACEU

158. 5-diphosphoinositol-1,2,3,4,6-pentakisphosphate synthase (No1)
   ATP + H+ + myo-inositol hexakisphosphate + 7.8468e-07 prot_A0A0L8RN56 => 5-diphospho-1D-myo-inositol pentakisphosphate + ADP  (cytoplasm)
   Genes: A0A0L8RN56_SACEU

159. 6PP-IP5 pyrophosphorylation to 5,6-PP2-IP4 (No1)
   6-diphospho-1D-myo-inositol pentakisphosphate + ATP + 2 H+ + 7.8468e-07 prot_A0A0L8RN56 => 5,6-bis(diphospho)-1D-myo-inositol tetrakisphosphate + ADP + H2O  (cytoplasm)
   Genes: A0A0L8RN56_SACEU

160. diphosphoinositol-1,3,4,6-tetrakisphosphate synthase (No1)
   ATP + 5 H+ + myo-inositol 1,3,4,5,6-pentakisphosphate + 2 phosphate + 7.8468e-07 prot_A0A0L8RN56 => 5,6-bis(diphospho)-1D-myo-inositol tetrakisphosphate + ADP + 2 H2O  (cytoplasm)
   Genes: A0A0L8RN56_SACEU

161. myo-inositol 1-phosphatase (arm)
   1D-myo-inositol 1-phosphate + H2O => pmet_r_0757  (cytoplasm)
   Genes: A0A0L8RIV5_SACEU or A0A0L8RNR5_SACEU

162. myo-inositol 1-phosphatase (No1)
   pmet_r_0757 + 0.0005787 prot_A0A0L8RIV5 => myo-inositol + phosphate  (cytoplasm)
   Genes: A0A0L8RIV5_SACEU

163. myo-inositol 1-phosphatase (No2)
   pmet_r_0757 + 0.0005787 prot_A0A0L8RNR5 => myo-inositol + phosphate  (cytoplasm)
   Genes: A0A0L8RNR5_SACEU

164. PI 4,5-P2 phospholipase C (1-16:0, 2-16:1), cytoplasm (No1)
   H2O + 1-phosphatidyl-1D-myo-inositol 4,5-bisphosphate (1-16:0, 2-16:1) + 3.2023e-07 prot_A0A0L8R9K9 => H+ + diglyceride (1-16:0, 2-16:1) + 1D-myo-inositol 1,4,5-trisphosphate  (cytoplasm)
   Genes: A0A0L8R9K9_SACEU

165. PI 4,5-P2 phospholipase C (1-16:1, 2-16:1), cytoplasm (No1)
   H2O + 1-phosphatidyl-1D-myo-inositol 4,5-bisphosphate (1-16:1, 2-16:1) + 3.2023e-07 prot_A0A0L8R9K9 => H+ + 1D-myo-inositol 1,4,5-trisphosphate + diglyceride (1-16:1, 2-16:1)  (cytoplasm)
   Genes: A0A0L8R9K9_SACEU

166. PI 4,5-P2 phospholipase C (1-18:0, 2-16:1), cytoplasm (No1)
   H2O + 1-phosphatidyl-1D-myo-inositol 4,5-bisphosphate (1-18:0, 2-16:1) + 3.2023e-07 prot_A0A0L8R9K9 => H+ + 1D-myo-inositol 1,4,5-trisphosphate + diglyceride (1-18:0, 2-16:1)  (cytoplasm)
   Genes: A0A0L8R9K9_SACEU

167. PI 4,5-P2 phospholipase C (1-18:1, 2-16:1), cytoplasm (No1)
   H2O + 1-phosphatidyl-1D-myo-inositol 4,5-bisphosphate (1-18:1, 2-16:1) + 3.2023e-07 prot_A0A0L8R9K9 => H+ + 1D-myo-inositol 1,4,5-trisphosphate + diglyceride (1-18:1, 2-16:1)  (cytoplasm)
   Genes: A0A0L8R9K9_SACEU

168. PI 4,5-P2 phospholipase C (1-16:0, 2-18:1), cytoplasm (No1)
   H2O + 1-phosphatidyl-1D-myo-inositol 4,5-bisphosphate (1-16:0, 2-18:1) + 3.2023e-07 prot_A0A0L8R9K9 => H+ + 1D-myo-inositol 1,4,5-trisphosphate + diglyceride (1-16:0, 2-18:1)  (cytoplasm)
   Genes: A0A0L8R9K9_SACEU

169. PI 4,5-P2 phospholipase C (1-16:1, 2-18:1), cytoplasm (No1)
   H2O + 1-phosphatidyl-1D-myo-inositol 4,5-bisphosphate (1-16:1, 2-18:1) + 3.2023e-07 prot_A0A0L8R9K9 => H+ + 1D-myo-inositol 1,4,5-trisphosphate + diglyceride (1-16:1, 2-18:1)  (cytoplasm)
   Genes: A0A0L8R9K9_SACEU

170. PI 4,5-P2 phospholipase C (1-18:0, 2-18:1), cytoplasm (No1)
   H2O + 1-phosphatidyl-1D-myo-inositol 4,5-bisphosphate (1-18:0, 2-18:1) + 3.2023e-07 prot_A0A0L8R9K9 => H+ + 1D-myo-inositol 1,4,5-trisphosphate + diglyceride (1-18:0, 2-18:1)  (cytoplasm)
   Genes: A0A0L8R9K9_SACEU

171. PI 4,5-P2 phospholipase C (1-18:1, 2-18:1), cytoplasm (No1)
   H2O + 1-phosphatidyl-1D-myo-inositol 4,5-bisphosphate (1-18:1, 2-18:1) + 3.2023e-07 prot_A0A0L8R9K9 => H+ + 1D-myo-inositol 1,4,5-trisphosphate + diglyceride (1-18:1, 2-18:1)  (cytoplasm)
   Genes: A0A0L8R9K9_SACEU

172. CDP-diacylglycerol synthase (1-16:0, 2-16:1), ER membrane (No1)
   H+ [endoplasmic reticulum membrane] + phosphatidate (1-16:0, 2-16:1) [endoplasmic reticulum membrane] + CTP [endoplasmic reticulum membrane] + 3.1141e-05 prot_A0A0L8RNI6 [cytoplasm] => diphosphate [endoplasmic reticulum membrane] + CDP-diacylglycerol (1-16:0, 2-16:1) [endoplasmic reticulum membrane]
   Genes: A0A0L8RNI6_SACEU

173. PI synthase (1-16:0, 2-16:1), ER membrane (No1)
   CDP-diacylglycerol (1-16:0, 2-16:1) [endoplasmic reticulum membrane] + myo-inositol [endoplasmic reticulum membrane] + 0.00061275 prot_A0A0L8RAG2 [cytoplasm] => H+ [endoplasmic reticulum membrane] + CMP [endoplasmic reticulum membrane] + 1-phosphatidyl-1D-myo-inositol (1-16:0, 2-16:1) [endoplasmic reticulum membrane]
   Genes: A0A0L8RAG2_SACEU

174. CDP-diacylglycerol synthase (1-16:0, 2-16:1), ER membrane (reversible) (No1)
   diphosphate [endoplasmic reticulum membrane] + CDP-diacylglycerol (1-16:0, 2-16:1) [endoplasmic reticulum membrane] + 3.1141e-05 prot_A0A0L8RNI6 [cytoplasm] => H+ [endoplasmic reticulum membrane] + phosphatidate (1-16:0, 2-16:1) [endoplasmic reticulum membrane] + CTP [endoplasmic reticulum membrane]
   Genes: A0A0L8RNI6_SACEU

175. CDP-diacylglycerol synthase (1-16:1, 2-16:1), ER membrane (No1)
   H+ [endoplasmic reticulum membrane] + phosphatidate (1-16:1, 2-16:1) [endoplasmic reticulum membrane] + CTP [endoplasmic reticulum membrane] + 3.1141e-05 prot_A0A0L8RNI6 [cytoplasm] => diphosphate [endoplasmic reticulum membrane] + CDP-diacylglycerol (1-16:1, 2-16:1) [endoplasmic reticulum membrane]
   Genes: A0A0L8RNI6_SACEU

176. PI synthase (1-16:1, 2-16:1), ER membrane (No1)
   CDP-diacylglycerol (1-16:1, 2-16:1) [endoplasmic reticulum membrane] + myo-inositol [endoplasmic reticulum membrane] + 0.00061275 prot_A0A0L8RAG2 [cytoplasm] => H+ [endoplasmic reticulum membrane] + CMP [endoplasmic reticulum membrane] + 1-phosphatidyl-1D-myo-inositol (1-16:1, 2-16:1) [endoplasmic reticulum membrane]
   Genes: A0A0L8RAG2_SACEU

177. CDP-diacylglycerol synthase (1-16:1, 2-16:1), ER membrane (reversible) (No1)
   diphosphate [endoplasmic reticulum membrane] + CDP-diacylglycerol (1-16:1, 2-16:1) [endoplasmic reticulum membrane] + 3.1141e-05 prot_A0A0L8RNI6 [cytoplasm] => H+ [endoplasmic reticulum membrane] + phosphatidate (1-16:1, 2-16:1) [endoplasmic reticulum membrane] + CTP [endoplasmic reticulum membrane]
   Genes: A0A0L8RNI6_SACEU

178. CDP-diacylglycerol synthase (1-18:0, 2-16:1), ER membrane (No1)
   H+ [endoplasmic reticulum membrane] + phosphatidate (1-18:0, 2-16:1) [endoplasmic reticulum membrane] + CTP [endoplasmic reticulum membrane] + 3.1141e-05 prot_A0A0L8RNI6 [cytoplasm] => diphosphate [endoplasmic reticulum membrane] + CDP-diacylglycerol (1-18:0, 2-16:1) [endoplasmic reticulum membrane]
   Genes: A0A0L8RNI6_SACEU

179. PI synthase (1-18:0, 2-16:1), ER membrane (No1)
   CDP-diacylglycerol (1-18:0, 2-16:1) [endoplasmic reticulum membrane] + myo-inositol [endoplasmic reticulum membrane] + 0.00061275 prot_A0A0L8RAG2 [cytoplasm] => H+ [endoplasmic reticulum membrane] + CMP [endoplasmic reticulum membrane] + 1-phosphatidyl-1D-myo-inositol (1-18:0, 2-16:1) [endoplasmic reticulum membrane]
   Genes: A0A0L8RAG2_SACEU

180. CDP-diacylglycerol synthase (1-18:0, 2-16:1), ER membrane (reversible) (No1)
   diphosphate [endoplasmic reticulum membrane] + CDP-diacylglycerol (1-18:0, 2-16:1) [endoplasmic reticulum membrane] + 3.1141e-05 prot_A0A0L8RNI6 [cytoplasm] => H+ [endoplasmic reticulum membrane] + phosphatidate (1-18:0, 2-16:1) [endoplasmic reticulum membrane] + CTP [endoplasmic reticulum membrane]
   Genes: A0A0L8RNI6_SACEU

181. CDP-diacylglycerol synthase (1-18:1, 2-16:1), ER membrane (No1)
   H+ [endoplasmic reticulum membrane] + phosphatidate (1-18:1, 2-16:1) [endoplasmic reticulum membrane] + CTP [endoplasmic reticulum membrane] + 3.1141e-05 prot_A0A0L8RNI6 [cytoplasm] => diphosphate [endoplasmic reticulum membrane] + CDP-diacylglycerol (1-18:1, 2-16:1) [endoplasmic reticulum membrane]
   Genes: A0A0L8RNI6_SACEU

182. PI synthase (1-18:1, 2-16:1), ER membrane (No1)
   CDP-diacylglycerol (1-18:1, 2-16:1) [endoplasmic reticulum membrane] + myo-inositol [endoplasmic reticulum membrane] + 0.00061275 prot_A0A0L8RAG2 [cytoplasm] => H+ [endoplasmic reticulum membrane] + CMP [endoplasmic reticulum membrane] + 1-phosphatidyl-1D-myo-inositol (1-18:1, 2-16:1) [endoplasmic reticulum membrane]
   Genes: A0A0L8RAG2_SACEU

183. CDP-diacylglycerol synthase (1-18:1, 2-16:1), ER membrane (reversible) (No1)
   diphosphate [endoplasmic reticulum membrane] + CDP-diacylglycerol (1-18:1, 2-16:1) [endoplasmic reticulum membrane] + 3.1141e-05 prot_A0A0L8RNI6 [cytoplasm] => H+ [endoplasmic reticulum membrane] + phosphatidate (1-18:1, 2-16:1) [endoplasmic reticulum membrane] + CTP [endoplasmic reticulum membrane]
   Genes: A0A0L8RNI6_SACEU

184. CDP-diacylglycerol synthase (1-16:0, 2-18:1), ER membrane (No1)
   H+ [endoplasmic reticulum membrane] + phosphatidate (1-16:0, 2-18:1) [endoplasmic reticulum membrane] + CTP [endoplasmic reticulum membrane] + 3.1141e-05 prot_A0A0L8RNI6 [cytoplasm] => diphosphate [endoplasmic reticulum membrane] + CDP-diacylglycerol (1-16:0, 2-18:1) [endoplasmic reticulum membrane]
   Genes: A0A0L8RNI6_SACEU

185. PI synthase (1-16:0, 2-18:1), ER membrane (No1)
   CDP-diacylglycerol (1-16:0, 2-18:1) [endoplasmic reticulum membrane] + myo-inositol [endoplasmic reticulum membrane] + 0.00061275 prot_A0A0L8RAG2 [cytoplasm] => H+ [endoplasmic reticulum membrane] + CMP [endoplasmic reticulum membrane] + 1-phosphatidyl-1D-myo-inositol (1-16:0, 2-18:1) [endoplasmic reticulum membrane]
   Genes: A0A0L8RAG2_SACEU

186. CDP-diacylglycerol synthase (1-16:0, 2-18:1), ER membrane (reversible) (No1)
   diphosphate [endoplasmic reticulum membrane] + CDP-diacylglycerol (1-16:0, 2-18:1) [endoplasmic reticulum membrane] + 3.1141e-05 prot_A0A0L8RNI6 [cytoplasm] => H+ [endoplasmic reticulum membrane] + phosphatidate (1-16:0, 2-18:1) [endoplasmic reticulum membrane] + CTP [endoplasmic reticulum membrane]
   Genes: A0A0L8RNI6_SACEU

187. CDP-diacylglycerol synthase (1-16:1, 2-18:1), ER membrane (No1)
   H+ [endoplasmic reticulum membrane] + phosphatidate (1-16:1, 2-18:1) [endoplasmic reticulum membrane] + CTP [endoplasmic reticulum membrane] + 3.1141e-05 prot_A0A0L8RNI6 [cytoplasm] => diphosphate [endoplasmic reticulum membrane] + CDP-diacylglycerol (1-16:1, 2-18:1) [endoplasmic reticulum membrane]
   Genes: A0A0L8RNI6_SACEU

188. PI synthase (1-16:1, 2-18:1), ER membrane (No1)
   CDP-diacylglycerol (1-16:1, 2-18:1) [endoplasmic reticulum membrane] + myo-inositol [endoplasmic reticulum membrane] + 0.00061275 prot_A0A0L8RAG2 [cytoplasm] => H+ [endoplasmic reticulum membrane] + CMP [endoplasmic reticulum membrane] + 1-phosphatidyl-1D-myo-inositol (1-16:1, 2-18:1) [endoplasmic reticulum membrane]
   Genes: A0A0L8RAG2_SACEU

189. CDP-diacylglycerol synthase (1-16:1, 2-18:1), ER membrane (reversible) (No1)
   diphosphate [endoplasmic reticulum membrane] + CDP-diacylglycerol (1-16:1, 2-18:1) [endoplasmic reticulum membrane] + 3.1141e-05 prot_A0A0L8RNI6 [cytoplasm] => H+ [endoplasmic reticulum membrane] + phosphatidate (1-16:1, 2-18:1) [endoplasmic reticulum membrane] + CTP [endoplasmic reticulum membrane]
   Genes: A0A0L8RNI6_SACEU

190. CDP-diacylglycerol synthase (1-18:0, 2-18:1), ER membrane (No1)
   H+ [endoplasmic reticulum membrane] + phosphatidate (1-18:0, 2-18:1) [endoplasmic reticulum membrane] + CTP [endoplasmic reticulum membrane] + 3.1141e-05 prot_A0A0L8RNI6 [cytoplasm] => diphosphate [endoplasmic reticulum membrane] + CDP-diacylglycerol (1-18:0, 2-18:1) [endoplasmic reticulum membrane]
   Genes: A0A0L8RNI6_SACEU

191. PI synthase (1-18:0, 2-18:1), ER membrane (No1)
   CDP-diacylglycerol (1-18:0, 2-18:1) [endoplasmic reticulum membrane] + myo-inositol [endoplasmic reticulum membrane] + 0.00061275 prot_A0A0L8RAG2 [cytoplasm] => H+ [endoplasmic reticulum membrane] + CMP [endoplasmic reticulum membrane] + 1-phosphatidyl-1D-myo-inositol (1-18:0, 2-18:1) [endoplasmic reticulum membrane]
   Genes: A0A0L8RAG2_SACEU

192. CDP-diacylglycerol synthase (1-18:0, 2-18:1), ER membrane (reversible) (No1)
   diphosphate [endoplasmic reticulum membrane] + CDP-diacylglycerol (1-18:0, 2-18:1) [endoplasmic reticulum membrane] + 3.1141e-05 prot_A0A0L8RNI6 [cytoplasm] => H+ [endoplasmic reticulum membrane] + phosphatidate (1-18:0, 2-18:1) [endoplasmic reticulum membrane] + CTP [endoplasmic reticulum membrane]
   Genes: A0A0L8RNI6_SACEU

193. CDP-diacylglycerol synthase (1-18:1, 2-18:1), ER membrane (No1)
   H+ [endoplasmic reticulum membrane] + phosphatidate (1-18:1, 2-18:1) [endoplasmic reticulum membrane] + CTP [endoplasmic reticulum membrane] + 3.1141e-05 prot_A0A0L8RNI6 [cytoplasm] => diphosphate [endoplasmic reticulum membrane] + CDP-diacylglycerol (1-18:1, 2-18:1) [endoplasmic reticulum membrane]
   Genes: A0A0L8RNI6_SACEU

194. PI synthase (1-18:1, 2-18:1), ER membrane (No1)
   CDP-diacylglycerol (1-18:1, 2-18:1) [endoplasmic reticulum membrane] + myo-inositol [endoplasmic reticulum membrane] + 0.00061275 prot_A0A0L8RAG2 [cytoplasm] => H+ [endoplasmic reticulum membrane] + CMP [endoplasmic reticulum membrane] + 1-phosphatidyl-1D-myo-inositol (1-18:1, 2-18:1) [endoplasmic reticulum membrane]
   Genes: A0A0L8RAG2_SACEU

195. CDP-diacylglycerol synthase (1-18:1, 2-18:1), ER membrane (reversible) (No1)
   diphosphate [endoplasmic reticulum membrane] + CDP-diacylglycerol (1-18:1, 2-18:1) [endoplasmic reticulum membrane] + 3.1141e-05 prot_A0A0L8RNI6 [cytoplasm] => H+ [endoplasmic reticulum membrane] + phosphatidate (1-18:1, 2-18:1) [endoplasmic reticulum membrane] + CTP [endoplasmic reticulum membrane]
   Genes: A0A0L8RNI6_SACEU

196. CDP-diacylglycerol synthase (1-16:0, 2-16:1), mitochondrial membrane (No1)
   phosphatidate (1-16:0, 2-16:1) [mitochondrial membrane] + CTP [mitochondrial membrane] + H+ [mitochondrial membrane] + 3.1141e-05 prot_A0A0L8RNI6 [cytoplasm] => diphosphate [mitochondrial membrane] + CDP-diacylglycerol (1-16:0, 2-16:1) [mitochondrial membrane]
   Genes: A0A0L8RNI6_SACEU

197. CDP-diacylglycerol synthase (1-16:0, 2-16:1), mitochondrial membrane (reversible) (No1)
   diphosphate [mitochondrial membrane] + CDP-diacylglycerol (1-16:0, 2-16:1) [mitochondrial membrane] + 3.1141e-05 prot_A0A0L8RNI6 [cytoplasm] => phosphatidate (1-16:0, 2-16:1) [mitochondrial membrane] + CTP [mitochondrial membrane] + H+ [mitochondrial membrane]
   Genes: A0A0L8RNI6_SACEU

198. CDP-diacylglycerol synthase (1-16:1, 2-16:1), mitochondrial membrane (No1)
   CTP [mitochondrial membrane] + H+ [mitochondrial membrane] + phosphatidate (1-16:1, 2-16:1) [mitochondrial membrane] + 3.1141e-05 prot_A0A0L8RNI6 [cytoplasm] => diphosphate [mitochondrial membrane] + CDP-diacylglycerol (1-16:1, 2-16:1) [mitochondrial membrane]
   Genes: A0A0L8RNI6_SACEU

199. CDP-diacylglycerol synthase (1-16:1, 2-16:1), mitochondrial membrane (reversible) (No1)
   diphosphate [mitochondrial membrane] + CDP-diacylglycerol (1-16:1, 2-16:1) [mitochondrial membrane] + 3.1141e-05 prot_A0A0L8RNI6 [cytoplasm] => CTP [mitochondrial membrane] + H+ [mitochondrial membrane] + phosphatidate (1-16:1, 2-16:1) [mitochondrial membrane]
   Genes: A0A0L8RNI6_SACEU

200. CDP-diacylglycerol synthase (1-18:0, 2-16:1), mitochondrial membrane (No1)
   CTP [mitochondrial membrane] + H+ [mitochondrial membrane] + phosphatidate (1-18:0, 2-16:1) [mitochondrial membrane] + 3.1141e-05 prot_A0A0L8RNI6 [cytoplasm] => diphosphate [mitochondrial membrane] + CDP-diacylglycerol (1-18:0, 2-16:1) [mitochondrial membrane]
   Genes: A0A0L8RNI6_SACEU

201. CDP-diacylglycerol synthase (1-18:0, 2-16:1), mitochondrial membrane (reversible) (No1)
   diphosphate [mitochondrial membrane] + CDP-diacylglycerol (1-18:0, 2-16:1) [mitochondrial membrane] + 3.1141e-05 prot_A0A0L8RNI6 [cytoplasm] => CTP [mitochondrial membrane] + H+ [mitochondrial membrane] + phosphatidate (1-18:0, 2-16:1) [mitochondrial membrane]
   Genes: A0A0L8RNI6_SACEU

202. CDP-diacylglycerol synthase (1-18:1, 2-16:1), mitochondrial membrane (No1)
   CTP [mitochondrial membrane] + H+ [mitochondrial membrane] + phosphatidate (1-18:1, 2-16:1) [mitochondrial membrane] + 3.1141e-05 prot_A0A0L8RNI6 [cytoplasm] => diphosphate [mitochondrial membrane] + CDP-diacylglycerol (1-18:1, 2-16:1) [mitochondrial membrane]
   Genes: A0A0L8RNI6_SACEU

203. CDP-diacylglycerol synthase (1-18:1, 2-16:1), mitochondrial membrane (reversible) (No1)
   diphosphate [mitochondrial membrane] + CDP-diacylglycerol (1-18:1, 2-16:1) [mitochondrial membrane] + 3.1141e-05 prot_A0A0L8RNI6 [cytoplasm] => CTP [mitochondrial membrane] + H+ [mitochondrial membrane] + phosphatidate (1-18:1, 2-16:1) [mitochondrial membrane]
   Genes: A0A0L8RNI6_SACEU

204. CDP-diacylglycerol synthase (1-16:0, 2-18:1), mitochondrial membrane (No1)
   CTP [mitochondrial membrane] + H+ [mitochondrial membrane] + phosphatidate (1-16:0, 2-18:1) [mitochondrial membrane] + 3.1141e-05 prot_A0A0L8RNI6 [cytoplasm] => diphosphate [mitochondrial membrane] + CDP-diacylglycerol (1-16:0, 2-18:1) [mitochondrial membrane]
   Genes: A0A0L8RNI6_SACEU

205. CDP-diacylglycerol synthase (1-16:0, 2-18:1), mitochondrial membrane (reversible) (No1)
   diphosphate [mitochondrial membrane] + CDP-diacylglycerol (1-16:0, 2-18:1) [mitochondrial membrane] + 3.1141e-05 prot_A0A0L8RNI6 [cytoplasm] => CTP [mitochondrial membrane] + H+ [mitochondrial membrane] + phosphatidate (1-16:0, 2-18:1) [mitochondrial membrane]
   Genes: A0A0L8RNI6_SACEU

206. CDP-diacylglycerol synthase (1-16:1, 2-18:1), mitochondrial membrane (No1)
   CTP [mitochondrial membrane] + H+ [mitochondrial membrane] + phosphatidate (1-16:1, 2-18:1) [mitochondrial membrane] + 3.1141e-05 prot_A0A0L8RNI6 [cytoplasm] => diphosphate [mitochondrial membrane] + CDP-diacylglycerol (1-16:1, 2-18:1) [mitochondrial membrane]
   Genes: A0A0L8RNI6_SACEU

207. CDP-diacylglycerol synthase (1-16:1, 2-18:1), mitochondrial membrane (reversible) (No1)
   diphosphate [mitochondrial membrane] + CDP-diacylglycerol (1-16:1, 2-18:1) [mitochondrial membrane] + 3.1141e-05 prot_A0A0L8RNI6 [cytoplasm] => CTP [mitochondrial membrane] + H+ [mitochondrial membrane] + phosphatidate (1-16:1, 2-18:1) [mitochondrial membrane]
   Genes: A0A0L8RNI6_SACEU